Peptidoglycan recycling in Ferrovum myxofaciens

Class: Cell wall biogenesis. Proteins placed by automatic annotation (unreviewed entries).

Member: anhydro-N-acetylmuramic acid kinase (EC 2.7.1.170). Genes: anmK (FEMY_17950, A0A8F3IGI2)
  1,6-anhydro-N-acetyl-beta-muramate + ATP + H2O = N-acetyl-D-muramate 6-phosphate + ADP + H(+) [RHEA:24952]
Member: UDP-N-acetylmuramate L-alanyl-gamma-D-glutamyl-meso-2,6-diaminoheptanedioate ligase (EC 6.3.2.45). Genes: mpl (FEMY_06150, A0A8F3IGC3)
  UDP-N-acetyl-alpha-D-muramate + L-alanyl-gamma-D-glutamyl-meso-2,6-diaminopimelate + ATP = UDP-N-acetyl-alpha-D-muramoyl-L-alanyl-gamma-D-glutamyl-meso-2,6-diaminopimelate + ADP + phosphate + H(+) [RHEA:29563]
Other members. Genes: nagZ (FEMY_04630, A0A149W0C9)
